Organism: Caldivirga maquilingensis IC-167, genome GCF_000018305.1 (Crenarchaeota); 1 of 11 orthologous groups of one pathway present.

- Rfe, UDP-N-acetylmuramyl pentapeptide phosphotransferase/UDP-N-acetylglucosamine-1-phosphate transferase (COG0472; EC 2.7.8.13): CMAQ_RS04990 (WP_012186028.1, 326 aa)
Not found in this genome: MurA (COG0766), MurB (COG0812), MurC (COG0773), MurD (COG0771), MurE (COG0769), MurF (COG0770), MurG (COG0707), MurI (COG0796), DdlA (COG1181), Alr (COG0787)

Pathway or system: Mureine biosynthesis.
